One subsystem of EMBL GEMs Pseudovibrio hongkongensis UST20140214 015B, a genome-scale metabolic model of Pseudovibrio hongkongensis UST20140214 015B: 15 reactions and 14 genes.
The model file names no subsystems; reactions are grouped by the subsystem or pathway that their identifiers have in BiGG, VMH, KEGG or MetaCyc, so a group may be only a fragment of its pathway.

1. Homoserine O trans acetylase, EC 2.3.1.31
   Acetyl-CoA + L-Homoserine ⇌ CoA + O Acetyl L homoserine  (cytosol)
   Genes: WP_068316154.1 or (WP_068310652.1 and WP_082733674.1)

2. O acetylhomoserine  thiol  lyase, EC 2.5.1.49
   Hydrogen sulfide + O Acetyl L homoserine → Acetate + H+ + L-Homocysteine  (cytosol)
   Genes: WP_068316154.1

3. Adenosylhomocysteinase, EC 3.3.1.1
   S-Adenosyl-L-homocysteine + H2O ⇌ Adenosine + L-Homocysteine  (cytosol)
   Genes: WP_068311449.1

4. Methionine synthase, EC 2.1.1.13
   5-Methyltetrahydrofolate + L-Homocysteine → H+ + L-Methionine + 5,6,7,8-Tetrahydrofolate  (cytosol)
   Genes: WP_068315057.1

5. Methionine adenosyltransferase, EC 2.5.1.6
   ATP + H2O + L-Methionine → S-Adenosyl-L-methionine + Phosphate + Diphosphate  (cytosol)
   Genes: WP_068311117.1

6. Cytosine 5 methyltransferase, EC 2.1.1.37
   S-Adenosyl-L-methionine + Cytosine ⇌ S-Adenosyl-L-homocysteine + H+ + 5-Methylcytosine  (cytosol)
   Genes: WP_068317909.1

7. Methionine oxidation (spontaneous)
   Hydrogen peroxide + L-Methionine → H2O + L-Methionine Sulfoxide  (cytosol)
   Genes: none (spontaneous)

8. L-methionine-S-oxide reductase, EC 1.8.4.14
   L-Methionine Sulfoxide + Reduced thioredoxin → H2O + L-Methionine + Oxidized thioredoxin  (cytosol)
   Genes: WP_068312025.1 or (WP_068310195.1 and WP_068310608.1) or (WP_068310195.1 and WP_068311459.1) or (WP_068310608.1 and WP_068312323.1) or (WP_068311459.1 and WP_068312323.1)

9. Methionine oxidation 2 (spontaneous)
   Hydrogen peroxide + L-Methionine → H2O + L-methionine-R-sulfoxide  (cytosol)
   Genes: none (spontaneous)

10. L-methionine-R-sulfoxide reductase, EC 1.8.4.14
   L-methionine-R-sulfoxide + Reduced thioredoxin → H2O + L-Methionine + Oxidized thioredoxin  (cytosol)
   Genes: WP_068317226.1 or (WP_068310608.1 and WP_068317226.1) or (WP_068311459.1 and WP_068317226.1)

11. METS, EC 2.1.1.13
   5-Methyltetrahydrofolate + L-Homocysteine → L-Methionine + 5,6,7,8-Tetrahydrofolate  (cytosol)
   Genes: WP_068315057.1

12. Homoserine O-succinyltransferase, EC 2.3.1.46
   L-Homoserine + Succinyl-CoA → CoA + O-Succinyl-L-homoserine  (cytosol)

13. O-succinylhomoserine lyase (L-cysteine), EC 2.5.1.48
   L-Cysteine + O-Succinyl-L-homoserine → L-Cystathionine + H+ + Succinate  (cytosol)
   Genes: WP_068316154.1

14. Cystathionine b-lyase, EC 4.4.1.8
   L-Cystathionine + H2O → L-Homocysteine + Ammonium + Pyruvate  (cytosol)
   Genes: WP_068316154.1 or WP_068318256.1

15. O-succinylhomoserine lyase (H2S), EC 2.5.1.48
   Hydrogen sulfide + O-Succinyl-L-homoserine → H+ + L-Homocysteine + Succinate  (cytosol)
   Genes: WP_068316154.1

Subsystem: Methionine Metabolism